# Protein translocation > peroxisome > importomer translocation system > receptor polyubiquitination system

Organism: Medicago truncatula
Source: MapMan bin assignment (PLAZA 5.0)

Protein translocation > peroxisome > importomer translocation system > receptor polyubiquitination system > component Pex2 (1):
- Medtr8g013660

Protein translocation > peroxisome > importomer translocation system > receptor polyubiquitination system > component Pex10 (1):
- Medtr1g015390

Identifier: 23.4.1.4
Parent bin: Protein translocation > peroxisome > importomer translocation system
Child terms with annotated genes: Protein translocation > peroxisome > importomer translocation system > receptor polyubiquitination system > component Pex2 (1); Protein translocation > peroxisome > importomer translocation system > receptor polyubiquitination system > component Pex10 (1)
